Phytohormone action > brassinosteroid > perception and signal transduction > protein kinase (BIN2)
Spirodela polyrhiza, MapMan bin assignment (PLAZA 5.0)

Identifier: 11.3.2.3
Parent bin: Phytohormone action > brassinosteroid > perception and signal transduction

Genes assigned to this bin (2):
- Spipo14G0030500
- Spipo18G0019800
